# Naphthalene degradation - Permianibacter aggregans
KEGG pathway pagr00626
Organism: Permianibacter aggregans (Prokaryotes > Bacteria > other Gammaproteobacteria > Permianibacter)
Derived from the reference map by orthology, which does not show that the pathway is active here.
Class: Metabolism > Xenobiotics biodegradation and metabolism

Reactions
- 1-Hydroxymethylnaphthalene => 1-Naphthaldehyde. 1-Hydroxymethylnaphthalene + NAD+ <=> 1-Naphthaldehyde + NADH + H+ (R06917, EC 1.1.1.1). Catalysed by S-(hydroxymethyl)glutathione dehydrogenase / alcohol dehydrogenase: E2H98_09025.
- (2-Naphthyl)methanol => 2-Naphthaldehyde. (2-Naphthyl)methanol + NAD+ <=> 2-Naphthaldehyde + NADH + H+ (R06927, EC 1.1.1.1). Catalysed by S-(hydroxymethyl)glutathione dehydrogenase / alcohol dehydrogenase: E2H98_09025.
